Pathway: Toxoplasmosis - Microtus oregoni (creeping vole)
KEGG pathway morg05145
Organism: Microtus oregoni (creeping vole) (Eukaryotes > Animals > Mammals > Rodents)
Projected from a reference pathway through KEGG orthologs, so not all of it need apply to this organism.
Class: Human Diseases > Infectious disease: parasitic

Interactions and regulation (reference wiring, genes placed by orthology):
- Key: -> activation, -| inhibition, => induced expression, =| repressed expression, --- binding, -+- dissociation, ..> indirect effect, -/- lost interaction, ... state change.
- Ifng --- Ifngr1/Ifngr2
- Ifngr1/Ifngr2 --- Jak1/Jak2
- Jak1/Jak2 -> 121442179 [STAT1]/121458866 [STAT1] (phosphorylation)
- 121442179 [STAT1]/121458866 [STAT1] -> Ciita
- 121442179 [STAT1]/121458866 [STAT1] => 121456489 [IGTP]; Nos2
- Ciita => 121435294 [MHC2] group (121435294 [MHC2], 121435295 [MHC2], 121435296 [MHC2], 121435298 [MHC2], 121435299 [MHC2], 121435301 [MHC2], 121435302 [MHC2], 121435303 [MHC2], 121435304 [MHC2], 121435309 [MHC2], 121435311 [MHC2], 121435709 [MHC2], 121435710 [MHC2], 121435711 [MHC2])
- Ly96 --- Tlr4
- Tlr4 -> Myd88
- Myd88 -> Irak4/121437200 [IRAK1]/121440306 [IRAK1]
- Irak4/121437200 [IRAK1]/121440306 [IRAK1] -> Traf6/121440550 [TRAF6]
- Traf6/121440550 [TRAF6] -> the complex of Tab1/Tab2 + Map3k7
- Socs1 -| Jak1/Jak2 (binding/association)
- Lamc1 group (Lamc1, Lamb1, Lama2, Lama5, Lama3, Lama4, Lamb2, Lamb3, Lamc2, Lamc3, 121442781 [LAMA1_2], 121458908 [LAMA1_2], 121445218 [LAMA3_5]) --- Itga6/Itgb1/121439279 [ITGA6]
- Hspa1l group (Hspa1l, Hspa1a, Hspa8, 121434806 [HSPA1_6_8], 121435245 [HSPA1_6_8], 121436877 [HSPA1_6_8], 121437229 [HSPA1_6_8]) --- Tlr2
- Tlr2 -> Myd88
- Map3k7 -> Map2k3/Map2k6; Chuk group (Chuk, Ikbkb, 121437198 [IKBKG], 121440264 [IKBKG]) (phosphorylation)
- Map3k7 -> Mapk10/Mapk8/Mapk9; Mapk3/Mapk1 (phosphorylation, indirect effect)
- Map2k3/Map2k6 -> Mapk14 group (Mapk14, Mapk13, Mapk12, Mapk11) (phosphorylation)
- Chuk group phosphorylates Nfkbia/Nfkbib
- Nfkbia/Nfkbib -+- Nfkb1/Rela
- Nfkb1/Rela => Nos2; Il12a/Il12b; Tnf; Bcl2/Bcl2l1; Xiap group (Xiap, Birc7, 121451487 [BIRC2_3], 121451815 [BIRC2_3])
- Xiap group -| Casp9; Casp3
- Casp9 -> Casp3
- Tnf --- Tnfrsf1a
- Tnfrsf1a -> 121444834 [CASP8]/121458619 [CASP8] (indirect effect)
- 121444834 [CASP8]/121458619 [CASP8] -> Casp3
- 121437366 [TNFSF5]/121437564 [TNFSF5] --- Cd40
- Cd40 => Il12a/Il12b (indirect effect)
- Gnai3 group (Gnai3, Gnai2, Gnao1, 121434752 [GNAI], 121437910 [GNAI], 121458947 [GNAI]) -> Pik3cg/Pik3r5/Pik3r6 (indirect effect)
- Pik3cg/Pik3r5/Pik3r6 -> Pdpk1 via Phosphatidylinositol-3,4,5-trisphosphate
- Pdpk1 -> Akt1/Akt3/Akt2 (phosphorylation)
- Akt1/Akt3/Akt2 -| Bad (phosphorylation)
- 121434736 [CYC] group (121434736 [CYC], 121435586 [CYC], 121439072 [CYC], 121439303 [CYC], 121439899 [CYC], 121446193 [CYC], 121454900 [CYC], 121455103 [CYC], 121455788 [CYC], 121463471 [CYC]) -> Casp9
- Ppif -> 121464452 [CCR5]
- 121464452 [CCR5] -> Gnai3 group
- Gnai3 group => Il12a/Il12b (indirect effect)
- Alox5 is linked to Lipoxin A4 (relation type not given)
- Il10 --- Il10ra/Il10rb
- Il10ra/Il10rb --- Jak1/Tyk2
- Jak1/Tyk2 -> Stat3 (phosphorylation)
- Stat3 =| Il12a/Il12b (indirect effect)

Genes:
- Alox5 (121438814): arachidonate 5-lipoxygenase [K00461; EC 1.13.11.34]
- Bad (121454562): bcl2-associated agonist of cell death isoform X1 [K02158]
- Bcl2 (121445969): apoptosis regulator Bcl-2 [K02161]
- Casp3 (121433874): caspase-3 [K02187; EC 3.4.22.56]
- Nfkb1 (121450269): nuclear factor NF-kappa-B p105 subunit isoform X1 [K02580]
- Nfkbib (121449504): NF-kappa-B inhibitor beta [K02581]
- Tnf (121435312): tumor necrosis factor isoform X1 [K03156]
- Tnfrsf1a (121435813): LOW QUALITY PROTEIN: tumor necrosis factor receptor superfamily member 1A [K03158]
- Cd40 (121460322): tumor necrosis factor receptor superfamily member 5 [K03160]
- 121437366: CD40 ligand-like [K03161]
- 121437564: CD40 ligand-like [K03161]
- 121440550: TNF receptor-associated factor 6 [K03175; EC 2.3.2.27]
- Traf6 (121465651): TNF receptor-associated factor 6 [K03175; EC 2.3.2.27]
- 121434806: heat shock cognate 71 kDa protein-like isoform X1 [K03283]
- Hspa1l (121435244): heat shock 70 kDa protein 1-like [K03283]
- 121435245: heat shock 70 kDa protein 1A [K03283]
- Hspa1a (121435246): heat shock 70 kDa protein 1A [K03283]
- 121436877: heat shock cognate 71 kDa protein-like [K03283]
- 121437229: heat shock cognate 71 kDa protein-like [K03283]
- Hspa8 (121451608): heat shock cognate 71 kDa protein [K03283]
- 121464452: C-C chemokine receptor type 5 [K04180]
- Mapk3 (121458143): mitogen-activated protein kinase 3 [K04371; EC 2.7.11.24]
- Mapk1 (121464725): mitogen-activated protein kinase 1 [K04371; EC 2.7.11.24]
- 121444834: caspase-8-like [K04398; EC 3.4.22.61]
- 121458619: caspase-8-like [K04398; EC 3.4.22.61]
- Casp9 (121448746): caspase-9 isoform X1 [K04399; EC 3.4.22.62]
- Tab1 (121461507): TAK1-binding protein 1 [K04403]
- Tab2 (121466422): TGF-beta-activated kinase 1 and MAP3K7-binding protein 2 [K04404]
- Map3k7 (121458412): mitogen-activated protein kinase kinase kinase 7 isoform X1 [K04427; EC 2.7.11.25]
- Map2k3 (121456403): dual specificity mitogen-activated protein kinase kinase 3 [K04432; EC 2.7.12.2]
- Map2k6 (121436314): dual specificity mitogen-activated protein kinase kinase 6 isoform X1 [K04433; EC 2.7.12.2]
- Mapk10 (121440925): mitogen-activated protein kinase 10 isoform X1 [K04440; EC 2.7.11.24]
- Mapk8 (121455025): mitogen-activated protein kinase 8 isoform X1 [K04440; EC 2.7.11.24]
- Mapk9 (121456117): mitogen-activated protein kinase 9 isoform X1 [K04440; EC 2.7.11.24]
- Mapk14 (121435212): mitogen-activated protein kinase 14 isoform X1 [K04441; EC 2.7.11.24]
- Mapk13 (121435574): mitogen-activated protein kinase 13 [K04441; EC 2.7.11.24]
- Mapk12 (121461212): mitogen-activated protein kinase 12 isoform X1 [K04441; EC 2.7.11.24]
- Mapk11 (121461365): mitogen-activated protein kinase 11 isoform X1 [K04441; EC 2.7.11.24]
- Jak2 (121454099): tyrosine-protein kinase JAK2 [K04447; EC 2.7.10.2]
- Akt1 (121434429): RAC-alpha serine/threonine-protein kinase [K04456; EC 2.7.11.1]
- Akt3 (121435875): RAC-gamma serine/threonine-protein kinase isoform X1 [K04456; EC 2.7.11.1]
- Akt2 (121449224): RAC-beta serine/threonine-protein kinase isoform X1 [K04456; EC 2.7.11.1]
- Chuk (121454691): inhibitor of nuclear factor kappa-B kinase subunit alpha isoform X1 [K04467; EC 2.7.11.10]
- Gnao1 (121446774): guanine nucleotide-binding protein G(o) subunit alpha isoform X1 [K04534]
- Bcl2l1 (121460139): bcl-2-like protein 1 [K04570]
- 121434752: guanine nucleotide-binding protein G(i) subunit alpha-1 [K04630]
- 121437910: guanine nucleotide-binding protein G(i) subunit alpha-3 [K04630]
- Gnai3 (121446778): guanine nucleotide-binding protein G(i) subunit alpha-3 [K04630]
- 121458947: guanine nucleotide-binding protein G(i) subunit alpha-1 [K04630]
- Gnai2 (121464390): guanine nucleotide-binding protein G(i) subunit alpha-2 [K04630]
- Ifng (121456003): interferon gamma [K04687]
- Stat3 (121442318): signal transducer and activator of transcription 3 isoform X1 [K04692]
- Socs1 (121463807): suppressor of cytokine signaling 1 [K04694]
- Xiap (121439471): E3 ubiquitin-protein ligase XIAP [K04725; EC 2.3.2.27]
- Myd88 (121464317): myeloid differentiation primary response protein MyD88 [K04729]
- 121437200: interleukin-1 receptor-associated kinase 1 [K04730; EC 2.7.11.1]
- 121440306: interleukin-1 receptor-associated kinase 1-like [K04730; EC 2.7.11.1]
- Irak4 (121441443): interleukin-1 receptor-associated kinase 4 [K04733; EC 2.7.11.1]
- Nfkbia (121452602): NF-kappa-B inhibitor alpha [K04734]
- Rela (121454688): transcription factor p65 isoform X1 [K04735]
- Ifngr1 (121449681): interferon gamma receptor 1 [K05132]
- Ifngr2 (121461788): interferon gamma receptor 2 [K05133]
- Il10ra (121438322): interleukin 10 receptor alpha [K05134]
- Il10rb (121461782): interleukin 10 receptor beta [K05135]
- Ly96 (121458518): lymphocyte antigen 96 [K05400]
- Il12a (121452968): interleukin-12 subunit alpha [K05406]
- Il12b (121464009): interleukin-12 subunit beta [K05425]
- Il10 (121446440): interleukin-10 [K05443]
- Lamc1 (121455022): laminin subunit gamma-1 [K05635]
- Lamb1 (121452417): laminin subunit beta-1 isoform X1 [K05636]
- 121442781: laminin, alpha 1/2 [K05637]
- Lama2 (121449461): laminin subunit alpha-2 isoform X1 [K05637]
- 121458908: laminin, alpha 1/2 [K05637]
- Itgb1 (121446963): integrin beta-1 isoform X1 [K05719]
- Lama5 (121440792): laminin subunit alpha-5 [K06240]
- 121445218: laminin subunit alpha-3 isoform X1 [K06240]
- Lama3 (121453302): laminin subunit alpha-3 isoform X1 [K06240]
- Lama4 (121449623): laminin subunit alpha-4 isoform X1 [K06241]
- Lamb2 (121464439): laminin subunit beta-2 [K06243]
- Lamb3 (121435831): laminin subunit beta-3 [K06244]
- Lamc2 (121455243): laminin subunit gamma-2 [K06246]
- Lamc3 (121463159): laminin subunit gamma-3 isoform X1 [K06247]
- Pdpk1 (121463628): 3-phosphoinositide-dependent protein kinase 1 [K06276; EC 2.7.11.1]
- Itga6 (121433233): integrin alpha-6 isoform X1 [K06485]
- 121439279: integrin alpha-6 isoform X1 [K06485]
- 121435294: rano class II histocompatibility antigen, A beta chain-like [K06752]
- 121435295: H-2 class II histocompatibility antigen, A beta chain-like [K06752]
- 121435296: H-2 class II histocompatibility antigen, E-S beta chain-like [K06752]
- 121435298: class II histocompatibility antigen, M beta 1 chain [K06752]
- 121435299: class II histocompatibility antigen, M alpha chain [K06752]
- 121435301: HLA class II histocompatibility antigen, DP beta 1 chain-like [K06752]
- 121435302: H-2 class II histocompatibility antigen, I-E alpha chain-like [K06752]
- 121435303: H-2 class II histocompatibility antigen, A-F alpha chain-like [K06752]
- 121435304: RLA class II histocompatibility antigen, DP alpha-1 chain isoform X1 [K06752]
- 121435309: HLA class II histocompatibility antigen, DO alpha chain [K06752]
- 121435311: H-2 class II histocompatibility antigen, E-S beta chain-like isoform X1 [K06752]
- 121435709: HLA class II histocompatibility antigen, DR beta 5 chain-like [K06752]
- 121435710: H-2 class II histocompatibility antigen, E-U alpha chain [K06752]
- 121435711: HLA class II histocompatibility antigen, DO beta chain [K06752]
- Ikbkb (121462326): inhibitor of nuclear factor kappa-B kinase subunit beta [K07209; EC 2.7.11.10]
- 121437198: inhibitor of nuclear factor kappa-B kinase subunit gamma [K07210]
- 121440264: inhibitor of nuclear factor kappa-B kinase subunit gamma [K07210]
- Ciita (121463836): MHC class II transactivator [K08060; EC 2.7.11.1]
- 121434736: cytochrome c, somatic [K08738]
- 121435586: cytochrome c, somatic-like [K08738]
- 121439072: cytochrome c, testis-specific [K08738]
- 121439303: cytochrome c, testis-specific [K08738]
- 121439899: cytochrome c, somatic [K08738]
- 121446193: cytochrome c, somatic-like [K08738]
- 121454900: cytochrome c, somatic-like [K08738]
- 121455103: cytochrome c, somatic [K08738]
- 121455788: cytochrome c, somatic-like [K08738]
- 121463471: cytochrome c, somatic-like [K08738]
- Ppif (121455138): peptidyl-prolyl cis-trans isomerase F, mitochondrial [K09565; EC 5.2.1.8]
- Tlr2 (121452676): toll-like receptor 2 [K10159]
- Tlr4 (121433864): toll-like receptor 4 [K10160]
- Jak1 (121448662): tyrosine-protein kinase JAK1 [K11217; EC 2.7.10.2]
- Tyk2 (121451603): non-receptor tyrosine-protein kinase TYK2 isoform X1 [K11219; EC 2.7.10.2]
- 121442179: signal transducer and activator of transcription 1-like [K11220]
- 121458866: signal transducer and activator of transcription 1 [K11220]
- Ldlr (121451746): low-density lipoprotein receptor isoform X1 [K12473]
- Nos2 (121456433): nitric oxide synthase, inducible [K13241; EC 1.14.13.39]
- Tgfb1 (121449432): transforming growth factor beta-1 proprotein [K13375]
- Tgfb2 (121435842): transforming growth factor beta-2 proprotein isoform X1 [K13376]
- Tgfb3 (121452547): transforming growth factor beta-3 proprotein isoform X1 [K13377]
- 121456489: interferon gamma induced GTPase [K14140]
- 121451487: baculoviral IAP repeat-containing protein 2/3 [K16060]
- 121451815: baculoviral IAP repeat-containing protein 2/3 [K16060]
- Birc7 (121440885): baculoviral IAP repeat-containing protein 7 isoform X1 [K16061]
- Pik3cg (121452362): phosphatidylinositol 4,5-bisphosphate 3-kinase catalytic subunit gamma isoform [K21289; EC 2.7.1.153]
- Pik3r5 (121456538): phosphoinositide 3-kinase regulatory subunit 5 isoform X1 [K21290]
- Pik3r6 (121456743): phosphoinositide 3-kinase regulatory subunit 6 isoform X1 [K21290]
